EMBL GEMs Hoyosella subflava DQS3 9A1: Other Amino Acid Metabolism
Organism: Hoyosella subflava DQS3 9A1
4 reactions and 6 genes.
The model file names no subsystems; reactions are grouped by the subsystem or pathway that their identifiers have in BiGG, VMH, KEGG or MetaCyc, so a group may be only a fragment of its pathway.

1. Amidase (AMID4), EC 3.5.1.4
   H2O + Acetamide -> Acetate + Ammonium  (cytosol)
   Genes: WP_013807338.1 or WP_013808432.1

2. Choline dehydrogenase (CHOLD), EC 1.1.1.1
   Choline + Nicotinamide adenine dinucleotide -> Betaine aldehyde + H+ + Nicotinamide adenine dinucleotide - reduced  (cytosol)
   Genes: WP_013805958.1 or WP_013807265.1 or WP_013809252.1

3. D amino acid oxidase (DALAOX), EC 1.4.3.3
   D-Alanine + H2O + O2 -> Hydrogen peroxide + Ammonium + Pyruvate  (cytosol)
   Genes: WP_083826482.1

4. NH4OH dissociation (NH4OHDs)
   H+ + Ammonium hydroxide <-> H2O + Ammonium  (cytosol)